Mismatch repair - Thermococcus gammatolerans
KEGG pathway tga03430
Organism: Thermococcus gammatolerans (Prokaryotes > Archaea > Methanobacteriota > Thermococcus)
Genes are placed on KEGG's reference pathway by orthology. The organism may not use every step.
Class: Genetic Information Processing > Replication and repair

DNA mismatch repair (MMR) is a highly conserved biological pathway that plays a key role in maintaining genomic stability. MMR corrects DNA mismatches generated during DNA replication, thereby preventing mutations from becoming permanent in dividing cells. MMR also suppresses homologous recombination and was recently shown to play a role in DNA damage signaling. Defects in MMR are associated with genome-wide instability, predisposition to certain types of cancer including HNPCC, resistance to certain chemotherapeutic agents, and abnormalities in meiosis and sterility in mammalian systems. The Escherichia coli MMR pathway has been extensively studied and is well characterized. In E. coli, the mismatch-activated MutS-MutL-ATP complex licenses MutH to incise the nearest unmethylated GATC sequence. UvrD and an exonuclease generate a gap. This gap is filled by pol III and DNA ligase. The GATC sites are then methylated by Dam. Several human MMR proteins have been identified based on their homology to E. coli MMR proteins. These include human homologs of MutS and MutL. Although E. coli MutS and MutL proteins are homodimers, human MutS and MutL homologs are heterodimers. The role of hemimethylated dGATC sites as a signal for strand discrimination is not conserved from E. coli to human. Human MMR is presumed to be nick-directed in vivo, and is thought to discriminate daughter and template strands using a strand-specific nick.

Genes:
mutS (TGAM_1033): ATPase, mutS-like DNA mismatch repair related protein (mutS) [K07456]
TGAM_1630: ATP-dependent DNA helicase, putative, UvrD/REP family [K03657; EC 5.6.2.4]
recJ (TGAM_0864): recJ-like single-stranded exonuclease recJ-like protein (recJ) [K07462; EC 3.1.-.-]
pcnA (TGAM_1046): DNA polymerase sliding clamp (Proliferating cell nuclear antigen-like protein) (PCNA) (pcnA) [K04802]
lig (TGAM_1718): ATP-dependent DNA ligase (lig) [K10747; EC 6.5.1.1, 6.5.1.6, 6.5.1.7]
